Target: Nox4
Organism: Mus musculus (translated from human by orthology)
Identifier: Q9JHI8
Protein name: NADPH oxidase 4

Regulation collected from pathway and interaction resources:
- Ncf1 acts on Nox4 [TCRcuration; PMID 10029572, 10336447, 15258578, 23109003]
- Fyn (Tyrosine-protein kinase Fyn) inhibits Nox4 [PhosphoSite, REACH, SIGNOR; PMID 27833552, 27525436]
- Signalling regulators without a cited paper, each activates Nox4: Cyba, Tgfb1 [Wang]
- Ar (Androgen receptor) regulates transcription of Nox4 [HTRIdb; PMID 20610535]
- E2f1 (Transcription factor E2F1) induces transcription of Nox4 [ExTRI, GEREDB, NTNU.Curated, SIGNOR, TFactS, TRRUST, DoRothEA confidence D; PMID 18554521]
- Mecp2 (Methyl-CpG-binding protein 2) represses transcription of Nox4 [GOA; PMID 25722434]
- Nfkb1 (Nuclear factor NF-kappa-B p105 subunit) induces transcription of Nox4 [TRRUST, DoRothEA confidence D; PMID 20622120]
- Pou2f1 induces transcription of Nox4 [ExTRI, NTNU.Curated; PMID 21399967]
- Rela (Transcription factor p65) induces transcription of Nox4 [TRRUST, DoRothEA confidence D; PMID 20622120]
- Smad3 (SMAD family member 3) induces transcription of Nox4 [ExTRI, NTNU.Curated; PMID 22728268]
- Sp1 induces transcription of Nox4 [HTRI, HTRIdb, DoRothEA confidence D; PMID 21235713]
- Sp3 (Transcription factor Sp3) induces transcription of Nox4 [DoRothEA-A, ExTRI, HTRI, HTRIdb, TRRUST, DoRothEA confidence A; PMID 21235713]
- Stat1 induces transcription of Nox4 [HOCOMOCO, JASPAR, TRRUST, DoRothEA confidence C; PMID 19834108]
- Stat4 induces transcription of Nox4 [HOCOMOCO, JASPAR, TRRUST, DoRothEA confidence C; PMID 19834108]
- Phosphorylation at Tyr566 by Fyn [PhosphoSite, REACH, SIGNOR; PMID 27833552, 27525436]
- Binding partners, no direction known: Tlr4 [HINT, HPRD, InnateDB, IntAct; PMID 15356101, 17064675]